Folate biosynthesis in Candidatus Roseilinea

Genome GCA_025998955.1 (Chloroflexota); 3 of 9 orthologous groups present.

- PhoA, Alkaline phosphatase (COG1785; EC 3.1.3.1): KatS3mg053_0885 (BCX02947.1, 512 aa)
  a phosphate monoester + H2O = an alcohol + phosphate
- FolC, Folylpolyglutamate synthase/Dihydrofolate synthase (COG0285; EC 6.3.2.12;EC 6.3.2.17): KatS3mg053_2722 (BCX04784.1, 491 aa), KatS3mg053_3282 (BCX05344.1, 459 aa)
  7,8-dihydropteroate + L-glutamate + ATP = 7,8-dihydrofolate + ADP + phosphate + H(+); (6S)-5,6,7,8-tetrahydrofolyl-(gamma-L-Glu)(n) + L-glutamate + ATP = (6S)-5,6,7,8-tetrahydrofolyl-(gamma-L-Glu)(n+1) + ADP + phosphate + H(+)
- FolA, Dihydrofolate reductase (COG0262; EC 1.5.1.3): KatS3mg053_1181 (BCX03243.1, 212 aa), KatS3mg053_2422 (BCX04484.1, 178 aa), KatS3mg053_2734 (BCX04796.1, 92 aa), KatS3mg053_2737 (BCX04799.1, 212 aa), KatS3mg053_2741 (BCX04803.1, 192 aa)
  (6S)-5,6,7,8-tetrahydrofolate + NADP(+) = 7,8-dihydrofolate + NADPH + H(+)
Not found in this genome: FolE (COG0302), FolE2 (COG1469), NIF3 (COG0327), FolB (COG1539), FolK (COG0801), FolP (COG0294)
